Streptomyces drozdowiczii MDA8-470
==================================

Carbohydrate-active enzymes of this genome, by CAZy family (locus or protein name [GenBank protein]).
Taxonomy ID: 202862
Lineage: cellular organisms; Bacteria; Bacillati; Actinomycetota; Actinomycetes; Kitasatosporales; Streptomycetaceae; Streptomyces
Glycoside Hydrolases (GH) in 146 proteins; GlycosylTransferases (GT) in 51 proteins; Polysaccharide Lyases (PL) in 6 proteins; Carbohydrate Esterases (CE) in 10 proteins; Auxiliary Activitys (AA) in 5 proteins; Carbohydrate-Binding Modules (CBM) in 72 proteins

GH1 (6): NEH16_06865 [UZK53910.1]; NEH16_08930 [UZK54244.1]; NEH16_04745 [UZK53541.1]; NEH16_05930 [UZK53750.1]; NEH16_30705 [UZK57883.1]; NEH16_20650 [UZK56183.1]
GH2 (3): NEH16_19225 [UZK55960.1]; NEH16_25675 [UZK57023.1]; NEH16_28395 [UZK58675.1]
GH2+CBM42 (1): NEH16_28410 (fragment) [UZK58676.1]
GH3 (7): NEH16_06070 [UZK53776.1]; NEH16_08895 [UZK54239.1]; NEH16_03860 [UZK53380.1]; NEH16_04735 [UZK53540.1]; NEH16_01585 [UZK52984.1]; NEH16_10235 [UZK54472.1]; NEH16_20910 [UZK56228.1]
GH4 (2): NEH16_03760 [UZK53363.1]; NEH16_21155 [UZK56268.1]
GH5 (1): NEH16_00620 [UZK52811.1]
GH5+CBM2 (2): NEH16_01035 [UZK52885.1]; NEH16_20200 [UZK56113.1]
GH6 (1): NEH16_06875 [UZK53912.1]
GH6+CBM3 (1): NEH16_27765 [UZK58662.1]
GH9+CBM3+CBM2 (1): NEH16_01375 [UZK52946.1]
GH10 (1): NEH16_28355 [UZK57469.1]
GH10+CBM13 (1): NEH16_02875 [UZK53207.1]
GH10+CBM3 (1): NEH16_27775 [UZK57377.1]
GH11+CBM2 (1): NEH16_16625 [UZK55533.1]
GH12 (1): NEH16_03890 [UZK53385.1]
GH13 (7): NEH16_05545 (TreY) [UZK53683.1]; NEH16_06080 [UZK53778.1]; NEH16_22980 [UZK56564.1]; NEH16_09320 (TreS) [UZK54312.1]; NEH16_30735 [UZK57889.1]; NEH16_29070 [UZK57598.1]; NEH16_29920 [UZK57751.1]
GH13+CBM20 (1): NEH16_22995 [UZK56567.1]
GH13+CBM41+CBM41+CBM48+GH13 (1): NEH16_23000 (PulA) [UZK56568.1]
GH15 (1): NEH16_25215 [UZK58642.1]
GH16 (2): NEH16_02370 [UZK53120.1]; NEH16_06880 [UZK53913.1]
GH16+CBM13 (1): NEH16_04460 [UZK53490.1]
GH18 (3): NEH16_02570 [UZK53156.1]; NEH16_11025 [UZK54600.1]; NEH16_26955 [UZK57241.1]
GH18+CBM13 (1): NEH16_06135 [UZK53785.1]
GH18+CBM16 (1): NEH16_02440 [UZK53134.1]
GH18+CBM5 (3): NEH16_28170 [UZK57445.1]; NEH16_26830 [UZK57219.1]; NEH16_22670 [UZK56512.1]
GH20 (5): NEH16_04750 [UZK53542.1]; NEH16_04995 [UZK53586.1]; NEH16_19895 [UZK56065.1]; NEH16_11950 [UZK54754.1]; NEH16_20715 [UZK56192.1]
GH20+CBM13 (1): NEH16_10290 (fragment) [UZK54480.1]
GH25 (4): NEH16_08900 [UZK54240.1]; NEH16_01085 [UZK52894.1]; NEH16_01210 [UZK52915.1]; NEH16_09885 [UZK54415.1]
GH27+CBM51 (1): NEH16_28545 [UZK57502.1]
GH29 (1): NEH16_23055 [UZK56578.1]
GH30+CBM13 (1): NEH16_29890 [UZK57746.1]
GH31 (3): NEH16_03855 (YicI) [UZK53379.1]; NEH16_05910 (YicI) [UZK53746.1]; NEH16_27095 (fragment) [UZK57266.1]
GH31+CBM51 (1): NEH16_25755 [UZK57037.1]
GH32+CBM66+CBM66 (1): NEH16_02010 [UZK53057.1]
GH35 (1): NEH16_24050 [UZK56744.1]
GH36 (1): NEH16_02865 [UZK53206.1]
GH38 (2): NEH16_30695 [UZK57882.1]; NEH16_32025 [UZK58094.1]
GH39+CBM35 (1): NEH16_04305 [UZK53460.1]
GH42 (1): NEH16_03880 [UZK53383.1]
GH43 (1): NEH16_00750 [UZK52834.1]
GH43+CBM91 (3): NEH16_04275 [UZK53454.1]; NEH16_17385 [UZK55660.1]; NEH16_24705 [UZK56855.1]
GH46 (3): NEH16_04920 [UZK53573.1]; NEH16_04925 [UZK53574.1]; NEH16_03570 [UZK58387.1]
GH48+CBM3 (1): NEH16_27770 [UZK58663.1]
GH51+CBM2 (1): NEH16_30200 [UZK57801.1]
GH64 (1): NEH16_08840 [UZK54228.1]
GH65 (1): NEH16_30820 [UZK57902.1]
GH74+CBM2 (1): NEH16_06425 [UZK58408.1]
GH75 (1): NEH16_04555 [UZK53506.1]
GH76 (1): NEH16_29845 [UZK57737.1]
GH77 (1): NEH16_21200 (MalQ) [UZK56276.1]
GH84+CBM32 (2): NEH16_01450 [UZK52960.1]; NEH16_21190 [UZK56275.1]
GH85 (1): NEH16_00625 [UZK52812.1]
GH87 (1): NEH16_14210 [UZK55135.1]
GH87+CBM32 (1): NEH16_04310 [UZK53461.1]
GH92 (4): NEH16_05900 [UZK53745.1]; NEH16_02685 [UZK53176.1]; NEH16_28190 [UZK58669.1]; NEH16_30645 [UZK57873.1]
GH93+CBM13 (1): NEH16_03105 [UZK53250.1]
GH95 (1): NEH16_03885 [UZK53384.1]
GH101+CBM51 (1): NEH16_08830 [UZK58436.1]
GH114 (1): NEH16_23225 [UZK56608.1]
GH115 (1): NEH16_28360 [UZK57470.1]
GH130 (1): NEH16_29930 [UZK57753.1]
GH136 (1): NEH16_02175 [UZK53086.1]
GH141 (1): NEH16_03150 [UZK53257.1]
GH154 (2): NEH16_03195 [UZK53265.1]; NEH16_12315 [UZK58481.1]
GH158+CBM32 (1): NEH16_18800 [UZK58559.1]
GH171 (1): NEH16_25530 [UZK56995.1]
GH176 (1): NEH16_30795 [UZK57897.1]
GH178 (1): NEH16_22515 [UZK56489.1]
GH183 (1): NEH16_08845 [UZK54229.1]
GH184 (1): NEH16_10730 [UZK58459.1]
GHnc (8): NEH16_00455 [UZK52782.1]; NEH16_03610 [UZK53336.1]; NEH16_11250 [UZK54639.1]; NEH16_17275 (fragment) [UZK55641.1]; NEH16_24220 [UZK56770.1]; NEH16_30660 [UZK57876.1]; NEH16_33035 [UZK58263.1]; NEH16_25075 [UZK56921.1]
GHnc+CBM50 (3): NEH16_02695 [UZK53178.1]; NEH16_19150 [UZK55945.1]; NEH16_19145 [UZK55944.1]
GT1 (4): NEH16_22690 [UZK56516.1]; NEH16_32015 [UZK58092.1]; NEH16_32045 (fragment) [UZK58096.1]; NEH16_06465 (fragment) [UZK58409.1]
GT2 (19): NEH16_01700 [UZK53007.1]; NEH16_01910 [UZK53041.1]; NEH16_01950 [UZK53048.1]; NEH16_01905 [UZK53040.1]; NEH16_19730 [UZK56038.1]; NEH16_11900 [UZK54746.1]; NEH16_19715 [UZK56036.1]; NEH16_21485 [UZK56321.1]; NEH16_28700 [UZK57531.1]; NEH16_19705 [UZK56034.1]; NEH16_26980 [UZK57245.1]; NEH16_19475 [UZK56004.1]; NEH16_31765 [UZK58046.1]; NEH16_15380 [UZK55322.1]; NEH16_31470 [UZK58009.1]; NEH16_14035 [UZK55106.1]; NEH16_14975 (fragment) [UZK55260.1]; NEH16_19120 [UZK55939.1]; NEH16_28960 [UZK57580.1]
GT2+GT2 (1): NEH16_05825 [UZK53732.1]
GT4 (10): NEH16_01930 [UZK53044.1]; NEH16_06965 (fragment) [UZK53930.1]; NEH16_00680 [UZK52822.1]; NEH16_23465 [UZK56650.1]; NEH16_14485 (MshA) [UZK55180.1]; NEH16_22505 [UZK56487.1]; NEH16_28935 [UZK57575.1]; NEH16_28955 [UZK57579.1]; NEH16_25205 [UZK56940.1]; NEH16_26510 [UZK57166.1]
GT9 (2): NEH16_01940 [UZK53046.1]; NEH16_01915 [UZK53042.1]
GT20 (1): NEH16_14245 [UZK55141.1]
GT28 (1): NEH16_23710 (MurG) [UZK56685.1]
GT35 (1): NEH16_09310 (GlgP) [UZK54311.1]
GT39 (1): NEH16_18835 [UZK55894.1]
GT51 (2): NEH16_15785 [UZK55389.1]; NEH16_17040 [UZK55604.1]
GT81 (1): NEH16_14240 [UZK55140.1]
GT119 (3): NEH16_21425 (RodA) [UZK56311.1]; NEH16_16030 [UZK55429.1]; NEH16_09790 [UZK54398.1]
GTnc (4): NEH16_01935 [UZK53045.1]; NEH16_32050 [UZK58097.1]; NEH16_03375 [UZK58382.1]; NEH16_19530 [UZK56013.1]
PL1 (2): NEH16_02910 [UZK53214.1]; NEH16_24715 [UZK56857.1]
PL8 (1): NEH16_03190 [UZK53264.1]
PL9 (1): NEH16_27815 [UZK57385.1]
PL11 (1): NEH16_29020 [UZK58678.1]
PL31 (1): NEH16_30240 [UZK57807.1]
CE1 (1): NEH16_22465 [UZK56479.1]
CE4 (2): NEH16_02495 [UZK53144.1]; NEH16_09890 [UZK58444.1]
CE4+CBM2 (1): NEH16_28145 [UZK57440.1]
CE4+GT2 (1): NEH16_19820 [UZK56053.1]
CE7 (1): NEH16_26420 [UZK57151.1]
CE8 (1): NEH16_24720 [UZK56858.1]
CE9 (1): NEH16_14275 (NagA) [UZK55145.1]
CE14 (2): NEH16_10860 (MshB) [UZK54573.1]; NEH16_11530 (McA) [UZK54684.1]
AA10 (3): NEH16_28295 [UZK57460.1]; NEH16_20490 [UZK56159.1]; NEH16_30490 [UZK57849.1]
AA10+CBM2 (1): NEH16_02760 [UZK53188.1]
AA10+CBM5 (1): NEH16_11030 [UZK54601.1]
CBM2 (1): NEH16_28150 [UZK57441.1]
CBM2+GH18 (2): NEH16_20620 [UZK56179.1]; NEH16_09585 [UZK54362.1]
CBM2+GH5 (1): NEH16_02750 [UZK53186.1]
CBM3+GHnc (1): NEH16_05000 [UZK53587.1]
CBM4+GH9+CBM2 (1): NEH16_14070 [UZK55111.1]
CBM5+GH19 (2): NEH16_16925 [UZK58532.1]; NEH16_16930 [UZK55587.1]
CBM12 (2): NEH16_17430 [UZK55667.1]; NEH16_17425 [UZK58540.1]
CBM13 (2): NEH16_06145 [UZK53787.1]; NEH16_11180 [UZK54628.1]
CBM13+GH55 (1): NEH16_06140 [UZK53786.1]
CBM16+GH18 (2): NEH16_08295 [UZK54148.1]; NEH16_11400 [UZK58469.1]
CBM32+CBM32+CBM32+GH87 (1): NEH16_29050 [UZK57594.1]
CBM32+CBM32+GH16 (1): NEH16_08925 [UZK54243.1]
CBM32+GH158+CBM32 (1): NEH16_01545 [UZK52979.1]
CBM35 (1): NEH16_14290 [UZK55147.1]
CBM35+CBM35+GH31 (1): NEH16_29780 [UZK58684.1]
CBM48+GH13 (4): NEH16_05540 (GlgX) [UZK53682.1]; NEH16_05565 (TreZ) [UZK53687.1]; NEH16_09330 (GlgB) [UZK54314.1]; NEH16_09265 (GlgX) [UZK54302.1]
CBM50 (2): NEH16_03300 [UZK53283.1]; NEH16_32955 [UZK58249.1]
CBM56+GH26 (1): NEH16_04295 [UZK53458.1]
CBM56+GH55 (1): NEH16_28080 (fragment) [UZK58667.1]
CBMnc (1): NEH16_28415 [UZK57477.1]